A KEGG organism pathway
Organism: Betta splendens (Siamese fighting fish) (Eukaryotes > Animals > Fishes > other Teleostei)
The steps and any description are KEGG's general ones. This genome's genes are matched to them by orthology.

Reaction sequence 1:
1) Palmitoyl-CoA => 3-Dehydrosphinganine. Palmitoyl-CoA + L-Serine <=> 3-Dehydrosphinganine + CoA + CO2 (R01281, EC 2.3.1.50). Catalysed by serine palmitoyltransferase: 114848341, sptlc2b (114849512), sptlc1 (114866953), sptlc3 (114870542).
2) 3-Dehydrosphinganine => Sphinganine. Sphinganine + NADP+ <=> 3-Dehydrosphinganine + NADPH + H+ (R02978, EC 1.1.1.102). Catalysed by 3-dehydrosphinganine reductase: kdsr (114844268).
3) Sphinganine => Dihydroceramide. Acyl-CoA + Sphinganine <=> CoA + Dihydroceramide (R06517, EC 2.3.1.291, 2.3.1.297, 2.3.1.298, 2.3.1.299). Catalysed by sphingoid base N-stearoyltransferase: cers1 (114853210); sphingoid base N-palmitoyltransferase: cers6 (114847408), cers5 (114855110), 114858540; very-long-chain ceramide synthase: cers2b (114843538), 114844826, 114853371, cers2a (114866301); very-long-chain ceramide synthase / ultra-long-chain ceramide synthase: cers3b (114857840).
4) Dihydroceramide => N-Acylsphingosine. Dihydroceramide + 2 Ferrocytochrome b5 + Oxygen + 2 H+ <=> N-Acylsphingosine + 2 Ferricytochrome b5 + 2 H2O (R06519, EC 1.14.19.17). Catalysed by sphingolipid 4-desaturase/C4-monooxygenase: degs2 (114848173), degs1 (114870463).
5) N-Acylsphingosine => Sphingosine. N-Acylsphingosine + H2O <=> Fatty acid + Sphingosine (R01494, EC 3.5.1.23). Catalysed by alkaline ceramidase: acer1 (114854745), acer2 (114861766); acid ceramidase: asah1b (114858833); neutral ceramidase: asah2 (114845579).

Reaction sequence 2:
1) N-Acylsphingosine => Glucosylceramide. UDP-glucose + N-Acylsphingosine <=> UDP + Glucosylceramide (R01497, EC 2.4.1.80). Catalysed by ceramide glucosyltransferase: ugcg (114867367).
2) Glucosylceramide => Lactosylceramide. Glucosylceramide + UDP-alpha-D-galactose <=> Lactosylceramide + UDP (R03354, EC 2.4.1.274). Catalysed by beta-1,4-galactosyltransferase 5: b4galt5 (114858435).

Reaction sequence 3:
1) Sphingosine => Sphingosine 1-phosphate. Sphingosine + ATP <=> Sphingosine 1-phosphate + ADP (R01926, EC 2.7.1.91). Catalysed by sphingosine kinase: sphk2 (114842665), 114855505, 114861042.
2) Sphingosine 1-phosphate => Ethanolamine phosphate. Sphingosine 1-phosphate <=> Ethanolamine phosphate + Hexadecenal (R06516, EC 4.1.2.27). Catalysed by sphinganine-1-phosphate aldolase: sgpl1 (114870728).

Reaction sequence 4:
1) N-Acylsphingosine => Galactosylceramide. UDP-alpha-D-galactose + N-Acylsphingosine <=> UDP + Galactosylceramide (R01500, EC 2.4.1.47). Catalysed by ceramide galactosyltransferase: ugt8 (114859050).
2) Galactosylceramide => Sulfatide. 3'-Phosphoadenylyl sulfate + Galactosylceramide <=> Adenosine 3',5'-bisphosphate + Sulfatide (R04017, EC 2.8.2.11). Catalysed by galactosylceramide sulfotransferase: gal3st1a (114862323), gal3st1b (114867085).
3) New starting compound: 1-Alkyl-2-acylglycerol => Galactosyl-1-alkyl-2-acylglycerol. 1-Alkyl-2-acylglycerol + UDP-alpha-D-galactose <=> Galactosyl-1-alkyl-2-acylglycerol + UDP (R10804, EC 2.4.1.47). Catalysed by ceramide galactosyltransferase: ugt8.
4) Galactosyl-1-alkyl-2-acylglycerol => Seminolipid. 3'-Phosphoadenylyl sulfate + Galactosyl-1-alkyl-2-acylglycerol <=> Adenosine 3',5'-bisphosphate + Seminolipid (R10805, EC 2.8.2.11). Catalysed by galactosylceramide sulfotransferase: gal3st1a, gal3st1b.

Further reactions:
Dihydroceramide => Sphinganine. Dihydroceramide + H2O <=> Fatty acid + Sphinganine (R06518, EC 3.5.1.23). Catalysed by dihydroceramidase: acer3 (114869546); acid ceramidase: asah1b; neutral ceramidase: asah2.
Sphinganine => Sphinganine 1-phosphate. ATP + Sphinganine <=> ADP + Sphinganine 1-phosphate (R02976, EC 2.7.1.91). Catalysed by sphingosine kinase: sphk2, 114855505, 114861042.
Sphinganine 1-phosphate => Ethanolamine phosphate. Sphinganine 1-phosphate <=> Ethanolamine phosphate + Hexadecanal (R02464, EC 4.1.2.27). Catalysed by sphinganine-1-phosphate aldolase: sgpl1.
Sphinganine 1-phosphate => Sphinganine. Sphinganine 1-phosphate + H2O <=> Sphinganine + Orthophosphate (R06520, EC 3.1.3.4). Catalysed by phospholipid phosphatase: 114844874, plpp2a (114848963), 114851897, plpp3 (114853716), plpp2b (114853760), ppap2d (114861096), 114861531, plpp1a (114866680); sphingosine-1-phosphate phosphatase 1: sgpp1b (114849114), 114850089; sphingosine-1-phosphate phosphotase 2: sgpp2 (114867693).
Phytoceramide => Phytosphingosine. Phytoceramide + H2O <=> Fatty acid + Phytosphingosine (R06528, EC 3.5.1.23). Catalysed by acid ceramidase: asah1b; neutral ceramidase: asah2.
N-Acylsphingosine => Ceramide 1-phosphate. ATP + N-Acylsphingosine <=> ADP + Ceramide 1-phosphate (R01495, EC 2.7.1.138). Catalysed by ceramide kinase: 114857497, zgc:158263 (114858481), cerk (114862865).
Ceramide 1-phosphate => N-Acylsphingosine. Ceramide 1-phosphate + H2O <=> N-Acylsphingosine + Orthophosphate (R06522, EC 3.1.3.4). Catalysed by phospholipid phosphatase: 114844874, plpp2a, 114851897, plpp3, plpp2b, ppap2d, 114861531, plpp1a; sphingosine-1-phosphate phosphatase 1: sgpp1b, 114850089; sphingosine-1-phosphate phosphotase 2: sgpp2.
Galactosylceramide => N-Acylsphingosine. Galactosylceramide + H2O <=> D-Galactose + N-Acylsphingosine (R03617, EC 3.2.1.46). Catalysed by galactosylceramidase: galcb (114849022).
Sphingomyelin => N-Acylsphingosine. Sphingomyelin + H2O <=> N-Acylsphingosine + Choline phosphate (R02541, EC 3.1.4.12). Catalysed by sphingomyelin phosphodiesterase: smpd1 (114869207); sphingomyelin phosphodiesterase 2: smpd2b (114856210); sphingomyelin phosphodiesterase 3: smpd5 (114843467), smpd3 (114857304); sphingomyelin phosphodiesterase 4: smpd4 (114855801); ectonucleotide pyrophosphatase/phosphodiesterase family member 7: zgc:153896 (114842992), 114861131.
N-Acylsphingosine <=> Sphingomyelin. N-Acylsphingosine + Phosphatidylcholine <=> Sphingomyelin + 1,2-Diacyl-sn-glycerol (R08969, EC 2.7.8.27). Catalysed by sphingomyelin synthase / ceramide phosphoethanolamine synthase / phosphatidylethanolamine phospholipase C: sgms2b (114851262), sgms2a (114854937), 114870404.
N-Acylsphingosine => Ceramide phosphoethanolamine. Phosphatidylethanolamine + N-Acylsphingosine <=> Ceramide phosphoethanolamine + 1,2-Diacyl-sn-glycerol (R13541, EC 2.7.8.48). Catalysed by sphingomyelin synthase / ceramide phosphoethanolamine synthase / phosphatidylethanolamine phospholipase C: sgms2b, sgms2a, 114870404; ceramide phosphoethanolamine synthase / phosphatidylethanolamine phospholipase C: 114841753, samd8a (114845679).
Digalactosylceramide => Galactosylceramide. Digalactosylceramide + H2O <=> Galactosylceramide + D-Galactose (R04019, EC 3.2.1.22). Catalysed by alpha-galactosidase: gla (114864557).
Sulfatide => Galactosylceramide. Sulfatide + H2O <=> Galactosylceramide + Sulfate (R04856, EC 3.1.6.8). Catalysed by arylsulfatase A: arsa (114857008).
Digalactosylceramide => Digalactosylceramide sulfate. 3'-Phosphoadenylyl sulfate + Digalactosylceramide <=> Adenosine 3',5'-bisphosphate + Digalactosylceramide sulfate (R05105, EC 2.8.2.11). Catalysed by galactosylceramide sulfotransferase: gal3st1a, gal3st1b.
Sphingosine => N-Acylsphingosine. Acyl-CoA + Sphingosine <=> CoA + N-Acylsphingosine (R01496, EC 2.3.1.291, 2.3.1.297, 2.3.1.298, 2.3.1.299). Catalysed by sphingoid base N-stearoyltransferase: cers1; sphingoid base N-palmitoyltransferase: cers6, cers5, 114858540; very-long-chain ceramide synthase: cers2b, 114844826, 114853371, cers2a; very-long-chain ceramide synthase / ultra-long-chain ceramide synthase: cers3b.
Sphingosine => Psychosine. UDP-alpha-D-galactose + Sphingosine <=> UDP + Psychosine (R01928, EC 2.4.1.47). Catalysed by ceramide galactosyltransferase: ugt8.
Psychosine => Sphingosine. Psychosine + H2O <=> D-Galactose + Sphingosine (R13179, EC 3.2.1.46). Catalysed by galactosylceramidase: galcb.
Glucosylceramide => N-Acylsphingosine. Glucosylceramide + H2O <=> D-Glucose + N-Acylsphingosine (R01498, EC 3.2.1.45). Catalysed by glucosylceramidase: gba1 (114843063); non-lysosomal glucosylceramidase: gba2 (114842816).
Lactosylceramide => Glucosylceramide. Lactosylceramide + H2O <=> Glucosylceramide + D-Galactose (R03355, EC 3.2.1.23). Catalysed by beta-galactosidase: glb1 (114857560).
Lactosylceramide => Lactosylceramide sulfate. 3'-Phosphoadenylyl sulfate + Lactosylceramide <=> Adenosine 3',5'-bisphosphate + Lactosylceramide sulfate (R12960, EC 2.8.2.11). Catalysed by galactosylceramide sulfotransferase: gal3st1a, gal3st1b.
Lactosylceramide sulfate => Lactosylceramide. Lactosylceramide sulfate + H2O <=> Lactosylceramide + Sulfate (R12961, EC 3.1.6.8). Catalysed by arylsulfatase A: arsa.
Lactosylceramide sulfate => Gangliotriaosylceramide-II3 sulfate. UDP-N-acetyl-D-galactosamine + Lactosylceramide sulfate <=> UDP + Gangliotriaosylceramide-II3 sulfate (R12962, EC 2.4.1.92). Catalysed by (N-Acetylneuraminyl)-galactosylglucosylceramide N-acetylgalactosaminyltransferase: b4galnt1b (114856333), b4galnt1a (114859002).
Gangliotriaosylceramide-II3 sulfate => Lactosylceramide sulfate. Gangliotriaosylceramide-II3 sulfate + H2O <=> Lactosylceramide sulfate + N-Acetyl-D-galactosamine (R12963, EC 3.2.1.52). Catalysed by hexosaminidase: hexa (114856783), hexb (114866616).
Sphingosine 1-phosphate => Sphingosine. Sphingosine 1-phosphate + H2O <=> Sphingosine + Orthophosphate (R06521, EC 3.1.3.4). Catalysed by phospholipid phosphatase: 114844874, plpp2a, 114851897, plpp3, plpp2b, ppap2d, 114861531, plpp1a; sphingosine-1-phosphate phosphatase 1: sgpp1b, 114850089; sphingosine-1-phosphate phosphotase 2: sgpp2.
GM4 => Galactosylceramide. Galactosylceramide + N-Acetylneuraminate <=> GM4 + H2O (R04018, EC 3.2.1.18). Catalysed by sialidase-1: neu1 (114865259); sialidase-2/3/4: neu4 (114868232), 114869653.
Globoside => alpha-D-Galactosyl-(1->4)-beta-D-galactosyl-(1->4)-beta-D-glucosyl-(1<->1)-ceramide. alpha-D-Galactosyl-(1->4)-beta-D-galactosyl-(1->4)-beta-D-glucosyl-(1<->1)-ceramide + N-Acetyl-D-galactosamine <=> Globoside + H2O (R04184, EC 3.2.1.52). Catalysed by hexosaminidase: hexa, hexb.
alpha-D-Galactosyl-(1->4)-beta-D-galactosyl-(1->4)-beta-D-glucosyl-(1<->1)-ceramide => Lactosylceramide. alpha-D-Galactosyl-(1->4)-beta-D-galactosyl-(1->4)-beta-D-glucosyl-(1<->1)-ceramide + H2O <=> D-Galactose + Lactosylceramide (R03618, EC 3.2.1.22). Catalysed by alpha-galactosidase: gla.
D-Galactosyl-N-acetyl-D-galactosaminyl-(N-acetylneuraminyl)-D-galactosyl-D-glucosylceramide => N-Acetyl-D-galactosaminyl-(N-acetylneuraminyl)-D-galactosyl-D-glucosylceramide. D-Galactosyl-N-acetyl-D-galactosaminyl-(N-acetylneuraminyl)-D-galactosyl-D-glucosylceramide + H2O <=> N-Acetyl-D-galactosaminyl-(N-acetylneuraminyl)-D-galactosyl-D-glucosylceramide + D-Galactose (R04633, EC 3.2.1.23). Catalysed by beta-galactosidase: glb1.
N-Acetyl-D-galactosaminyl-(N-acetylneuraminyl)-D-galactosyl-D-glucosylceramide => GM3. N-Acetyl-D-galactosaminyl-(N-acetylneuraminyl)-D-galactosyl-D-glucosylceramide + H2O <=> GM3 + N-Acetyl-D-galactosamine (R04586, EC 3.2.1.52). Catalysed by hexosaminidase: hexa, hexb.
GM3 => Lactosylceramide. Lactosylceramide + N-Acetylneuraminate <=> GM3 + H2O (R03491, EC 3.2.1.18). Catalysed by sialidase-1: neu1; sialidase-2/3/4: neu4, 114869653.
GA1 => GA2. GA1 + H2O <=> GA2 + D-Galactose (R05112, EC 3.2.1.23). Catalysed by beta-galactosidase: glb1.
GA2 => Lactosylceramide. GA2 + H2O <=> Lactosylceramide + N-Acetyl-D-galactosamine (R03492, EC 3.2.1.52). Catalysed by hexosaminidase: hexa, hexb.
D-Glucosylsphingosine => Sphingosine. D-Glucosylsphingosine + H2O <=> D-Glucose + Sphingosine (R13178, EC 3.2.1.45). Catalysed by glucosylceramidase: gba1; non-lysosomal glucosylceramidase: gba2.

Other genes on the map:
sftpbb (114862210): surfactant protein Bb [K12382]
sftpba (114866834): prosaposin isoform X1 [K12382]
psap (114870545): prosaposin [K12382]
gm2a (114864878): ganglioside GM2 activator isoform X2 [K12383]

Name of this pathway: Sphingolipid metabolism - Betta splendens (Siamese fighting fish)
KEGG pathway bspl00600
Class: Metabolism > Lipid metabolism

Modules complete in this genome:
Lactosylceramide biosynthesis (M00066)
Sphingosine biosynthesis (M00099)
Sphingosine degradation (M00100)
Sulfoglycolipids biosynthesis, ceramide/1-alkyl-2-acylglycerol => sulfatide/seminolipid (M00067)
Ceramide biosynthesis (M00094)
